A KEGG organism pathway
Organism: Halomonas aestuarii (Prokaryotes > Bacteria > other Gammaproteobacteria > Halomonas)
Projected from a reference pathway through KEGG orthologs, so not all of it need apply to this organism.

[Genes]
BOX17_08955: DNA-directed RNA polymerase subunit beta [K03043; EC 2.7.7.6]
BOX17_08960: DNA-directed RNA polymerase subunit beta' [K03046; EC 2.7.7.6]
BOX17_09110: DNA-directed RNA polymerase subunit alpha [K03040; EC 2.7.7.6]
BOX17_07605: DNA-directed RNA polymerase subunit omega [K03060; EC 2.7.7.6]

This pathway is RNA polymerase - Halomonas aestuarii.
KEGG pathway hsi03020
Class: Genetic Information Processing > Transcription
